One subsystem of EMBL GEMs Aquincola tertiaricarbonis MIMtkpLc11, a genome-scale metabolic model of Aquincola tertiaricarbonis MIMtkpLc11: 168 reactions and 114 genes (part 2 of 2).
The model file names no subsystems; reactions are grouped by the subsystem or pathway that their identifiers have in BiGG, VMH, KEGG or MetaCyc, so a group may be only a fragment of its pathway.

reaction | equation | compartment | EC | gene rule | PMID
Maltose transport via ABC system (periplasm) | ATP [cytosol] + H2O [cytosol] + Maltose [periplasm] → ADP [cytosol] + H+ [cytosol] + Maltose [cytosol] + Phosphate [cytosol] | several | 3.6.3.19 | WP_046114459.1 and WP_046114460.1 and WP_046114461.1 and WP_046114462.1 | -
Maltohexaose transport via ABC system (periplasm) | ATP [cytosol] + H2O [cytosol] + Maltohexaose [periplasm] → ADP [cytosol] + H+ [cytosol] + Maltohexaose [cytosol] + Phosphate [cytosol] | several | - | WP_046114459.1 and WP_046114460.1 and WP_046114461.1 and WP_046114462.1 | -
Maltopentaose transport via ABC system (periplasm) | ATP [cytosol] + H2O [cytosol] + Maltopentaose [periplasm] → ADP [cytosol] + H+ [cytosol] + Maltopentaose [cytosol] + Phosphate [cytosol] | several | - | WP_046114459.1 and WP_046114460.1 and WP_046114461.1 and WP_046114462.1 | -
Maltotriose transport via ABC system (periplasm) | ATP [cytosol] + H2O [cytosol] + Maltotriose [periplasm] → ADP [cytosol] + H+ [cytosol] + Maltotriose [cytosol] + Phosphate [cytosol] | several | 3.6.3 | WP_046114459.1 and WP_046114460.1 and WP_046114461.1 and WP_046114462.1 | -
Maltotetraose transport via ABC system (periplasm) | ATP [cytosol] + H2O [cytosol] + Maltotetraose [periplasm] → ADP [cytosol] + H+ [cytosol] + Maltotetraose [cytosol] + Phosphate [cytosol] | several | 3.6.3 | WP_046114459.1 and WP_046114460.1 and WP_046114461.1 and WP_046114462.1 | -
Methanol reversible transport via diffusion (periplasm) | Methanol [periplasm] ⇌ Methanol [cytosol] | several | - | none (spontaneous) | -
Methanesulfonate transport via ABC system (periplasm) | ATP [cytosol] + H2O [cytosol] + Methanesulfonate [periplasm] → ADP [cytosol] + H+ [cytosol] + Methanesulfonate [cytosol] + Phosphate [cytosol] | several | - | (WP_046113985.1 and WP_046113987.1 and WP_083440674.1) or (WP_046113987.1 and WP_083440658.1 and WP_083440674.1) | -
Nitrate transport via ABC system (periplasm) | ATP [cytosol] + H2O [cytosol] + Nitrate [periplasm] → ADP [cytosol] + H+ [cytosol] + Nitrate [cytosol] + Phosphate [cytosol] | several | 3.6.3.26 | WP_046115298.1 and WP_083440855.1 | -
Oxaloacetate transport via proton symport 2 H  periplasm | 2 H+ [periplasm] + Oxaloacetate [periplasm] → 2 H+ [cytosol] + Oxaloacetate [cytosol] | several | - | WP_083440888.1 | -
Orotate transport via proton symport (2 H) (periplasm) | 2 H+ [periplasm] + Orotate [periplasm] → 2 H+ [cytosol] + Orotate [cytosol] | several | - | WP_083440888.1 | -
Oxalate:Formate antiporter (periplasm) | Formate [cytosol] + Oxalate [periplasm] ⇌ Oxalate [cytosol] + Formate [periplasm] | several | - | - | -
Phosphatidate transport via ABC system (n-C12:0, periplasm) | ATP [cytosol] + H2O [cytosol] + 1,2-didodecanoyl-sn-glycerol 3-phosphate [cytosol] → ADP [cytosol] + H+ [cytosol] + Phosphate [cytosol] + 1,2-didodecanoyl-sn-glycerol 3-phosphate [periplasm] | several | - | WP_046111679.1 or WP_083440499.1 | -
Phosphatidate transport via ABC system (n-C14:0, periplasm) | ATP [cytosol] + H2O [cytosol] + 1,2-ditetradecanoyl-sn-glycerol 3-phosphate [cytosol] → ADP [cytosol] + H+ [cytosol] + Phosphate [cytosol] + 1,2-ditetradecanoyl-sn-glycerol 3-phosphate [periplasm] | several | - | WP_046111679.1 or WP_083440499.1 | -
Phosphatidate transport via ABC system (n-C14:1, periplasm) | ATP [cytosol] + H2O [cytosol] + 1,2-ditetradec-7-enoyl-sn-glycerol 3-phosphate [cytosol] → ADP [cytosol] + H+ [cytosol] + Phosphate [cytosol] + 1,2-ditetradec-7-enoyl-sn-glycerol 3-phosphate [periplasm] | several | - | WP_046111679.1 or WP_083440499.1 | -
Phosphatidate transport via ABC system (n-C16:0, periplasm) | ATP [cytosol] + H2O [cytosol] + 1,2-dihexadecanoyl-sn-glycerol 3-phosphate [cytosol] → ADP [cytosol] + H+ [cytosol] + Phosphate [cytosol] + 1,2-dihexadecanoyl-sn-glycerol 3-phosphate [periplasm] | several | - | WP_046111679.1 or WP_083440499.1 | -
Phosphatidate transport via ABC system (n-C16:1, periplasm) | ATP [cytosol] + H2O [cytosol] + 1,2-dihexadec-9-enoyl-sn-glycerol 3-phosphate [cytosol] → ADP [cytosol] + H+ [cytosol] + Phosphate [cytosol] + 1,2-dihexadec-9-enoyl-sn-glycerol 3-phosphate [periplasm] | several | - | WP_046111679.1 or WP_083440499.1 | -
Phosphatidate transport via ABC system (n-C18:0, periplasm) | ATP [cytosol] + H2O [cytosol] + 1,2-dioctadecanoyl-sn-glycerol 3-phosphate [cytosol] → ADP [cytosol] + H+ [cytosol] + Phosphate [cytosol] + 1,2-dioctadecanoyl-sn-glycerol 3-phosphate [periplasm] | several | - | WP_046111679.1 or WP_083440499.1 | -
Phosphatidate transport via ABC system (n-C18:1, periplasm) | ATP [cytosol] + H2O [cytosol] + 1,2-dioctadec-11-enoyl-sn-glycerol 3-phosphate [cytosol] → ADP [cytosol] + H+ [cytosol] + Phosphate [cytosol] + 1,2-dioctadec-11-enoyl-sn-glycerol 3-phosphate [periplasm] | several | - | WP_046111679.1 or WP_083440499.1 | -
Phenylacetic acid transport via sodium symport MSF | Sodium [periplasm] + Phenylacetic acid [periplasm] ⇌ Sodium [cytosol] + Phenylacetic acid [cytosol] | several | - | WP_046110874.1 | -
Phosphatidylethanolamine transport via ABC system (n-C12:0, periplasm) | ATP [cytosol] + H2O [cytosol] + Phosphatidylethanolamine (didodecanoyl, n-C12:0) [cytosol] → ADP [cytosol] + H+ [cytosol] + Phosphate [cytosol] + Phosphatidylethanolamine (didodecanoyl, n-C12:0) [periplasm] | several | - | WP_046111679.1 or WP_083440499.1 | -
Phosphatidylethanolamine transport via ABC system (n-C14:0, periplasm) | ATP [cytosol] + H2O [cytosol] + Phosphatidylethanolamine (ditetradecanoyl, n-C14:0) [cytosol] → ADP [cytosol] + H+ [cytosol] + Phosphate [cytosol] + Phosphatidylethanolamine (ditetradecanoyl, n-C14:0) [periplasm] | several | - | WP_046111679.1 or WP_083440499.1 | -
Phosphatidylethanolamine transport via ABC system (n-C14:1, periplasm) | ATP [cytosol] + H2O [cytosol] + Phosphatidylethanolamine (ditetradec-7-enoyl, n-C14:1) [cytosol] → ADP [cytosol] + H+ [cytosol] + Phosphate [cytosol] + Phosphatidylethanolamine (ditetradec-7-enoyl, n-C14:1) [periplasm] | several | - | WP_046111679.1 or WP_083440499.1 | -
Phosphatidylethanolamine transport via ABC system (n-C16:0, periplasm) | ATP [cytosol] + H2O [cytosol] + Phosphatidylethanolamine (dihexadecanoyl, n-C16:0) [cytosol] → ADP [cytosol] + H+ [cytosol] + Phosphate [cytosol] + Phosphatidylethanolamine (dihexadecanoyl, n-C16:0) [periplasm] | several | - | WP_046111679.1 or WP_083440499.1 | -
Phosphatidylethanolamine transport via ABC system (n-C16:1, periplasm) | ATP [cytosol] + H2O [cytosol] + Phosphatidylethanolamine (dihexadec-9enoyl, n-C16:1) [cytosol] → ADP [cytosol] + H+ [cytosol] + Phosphate [cytosol] + Phosphatidylethanolamine (dihexadec-9enoyl, n-C16:1) [periplasm] | several | - | WP_046111679.1 or WP_083440499.1 | -
Phosphatidylethanolamine transport via ABC system (n-C18:0, periplasm) | ATP [cytosol] + H2O [cytosol] + Phosphatidylethanolamine (dioctadecanoyl, n-C18:0) [cytosol] → ADP [cytosol] + H+ [cytosol] + Phosphate [cytosol] + Phosphatidylethanolamine (dioctadecanoyl, n-C18:0) [periplasm] | several | - | WP_046111679.1 or WP_083440499.1 | -
Phosphatidylethanolamine transport via ABC system (n-C18:1, periplasm) | ATP [cytosol] + H2O [cytosol] + Phosphatidylethanolamine (dioctadec-11-enoyl, n-C18:1) [cytosol] → ADP [cytosol] + H+ [cytosol] + Phosphate [cytosol] + Phosphatidylethanolamine (dioctadec-11-enoyl, n-C18:1) [periplasm] | several | - | WP_046111679.1 or WP_083440499.1 | -
Phosphatidylglycerol transport via ABC system (n-C12:0, periplasm) | ATP [cytosol] + H2O [cytosol] + Phosphatidylglycerol (didodecanoyl, n-C12:0) [cytosol] → ADP [cytosol] + H+ [cytosol] + Phosphate [cytosol] + Phosphatidylglycerol (didodecanoyl, n-C12:0) [periplasm] | several | - | WP_046111679.1 or WP_083440499.1 | -
Phosphatidylglycerol transport via ABC system (n-C14:0, periplasm) | ATP [cytosol] + H2O [cytosol] + Phosphatidylglycerol (ditetradecanoyl, n-C14:0) [cytosol] → ADP [cytosol] + H+ [cytosol] + Phosphate [cytosol] + Phosphatidylglycerol (ditetradecanoyl, n-C14:0) [periplasm] | several | - | WP_046111679.1 or WP_083440499.1 | -
Phosphatidylglycerol transport via ABC system (n-C14:1, periplasm) | ATP [cytosol] + H2O [cytosol] + Phosphatidylglycerol (ditetradec-7-enoyl, n-C14:1) [cytosol] → ADP [cytosol] + H+ [cytosol] + Phosphate [cytosol] + Phosphatidylglycerol (ditetradec-7-enoyl, n-C14:1) [periplasm] | several | - | WP_046111679.1 or WP_083440499.1 | -
Phosphatidylglycerol transport via ABC system (n-C16:0, periplasm) | ATP [cytosol] + H2O [cytosol] + Phosphatidylglycerol (dihexadecanoyl, n-C16:0) [cytosol] → ADP [cytosol] + H+ [cytosol] + Phosphate [cytosol] + Phosphatidylglycerol (dihexadecanoyl, n-C16:0) [periplasm] | several | - | WP_046111679.1 or WP_083440499.1 | -
Phosphatidylglycerol transport via ABC system (n-C16:1, periplasm) | ATP [cytosol] + H2O [cytosol] + Phosphatidylglycerol (dihexadec-9-enoyl, n-C16:1) [cytosol] → ADP [cytosol] + H+ [cytosol] + Phosphate [cytosol] + Phosphatidylglycerol (dihexadec-9-enoyl, n-C16:1) [periplasm] | several | - | WP_046111679.1 or WP_083440499.1 | -
Phosphatidylglycerol transport via ABC system (n-C18:0, periplasm) | ATP [cytosol] + H2O [cytosol] + Phosphatidylglycerol (dioctadecanoyl, n-C18:0) [cytosol] → ADP [cytosol] + H+ [cytosol] + Phosphate [cytosol] + Phosphatidylglycerol (dioctadecanoyl, n-C18:0) [periplasm] | several | - | WP_046111679.1 or WP_083440499.1 | -
Phosphatidylglycerol transport via ABC system (n-C18:1, periplasm) | ATP [cytosol] + H2O [cytosol] + Phosphatidylglycerol (dioctadec-11-enoyl, n-C18:1) [cytosol] → ADP [cytosol] + H+ [cytosol] + Phosphate [cytosol] + Phosphatidylglycerol (dioctadec-11-enoyl, n-C18:1) [periplasm] | several | - | WP_046111679.1 or WP_083440499.1 | -
Phosphatidylglycerophosphate transport via ABC system (n-C12:0, periplasm) | ATP [cytosol] + H2O [cytosol] + Phosphatidylglycerophosphate (didodecanoyl, n-C12:0) [cytosol] → ADP [cytosol] + H+ [cytosol] + Phosphate [cytosol] + Phosphatidylglycerophosphate (didodecanoyl, n-C12:0) [periplasm] | several | - | WP_046111679.1 or WP_083440499.1 | -
Phosphatidylglycerophosphate transport via ABC system (n-C14:0, periplasm) | ATP [cytosol] + H2O [cytosol] + Phosphatidylglycerophosphate (ditetradecanoyl, n-C14:0) [cytosol] → ADP [cytosol] + H+ [cytosol] + Phosphate [cytosol] + Phosphatidylglycerophosphate (ditetradecanoyl, n-C14:0) [periplasm] | several | - | WP_046111679.1 or WP_083440499.1 | -
Phosphatidylglycerophosphate transport via ABC system (n-C14:1, periplasm) | ATP [cytosol] + H2O [cytosol] + Phosphatidylglycerophosphate (ditetradec-7-enoyl, n-C14:1) [cytosol] → ADP [cytosol] + H+ [cytosol] + Phosphate [cytosol] + Phosphatidylglycerophosphate (ditetradec-7-enoyl, n-C14:1) [periplasm] | several | - | WP_046111679.1 or WP_083440499.1 | -
Phosphatidylglycerophosphate transport via ABC system (n-C16:0, periplasm) | ATP [cytosol] + H2O [cytosol] + Phosphatidylglycerophosphate (dihexadecanoyl, n-C16:0) [cytosol] → ADP [cytosol] + H+ [cytosol] + Phosphate [cytosol] + Phosphatidylglycerophosphate (dihexadecanoyl, n-C16:0) [periplasm] | several | - | WP_046111679.1 or WP_083440499.1 | -
Phosphatidylglycerophosphate transport via ABC system (n-C16:1, periplasm) | ATP [cytosol] + H2O [cytosol] + Phosphatidylglycerophosphate (dihexadec-9-enoyl, n-C16:1) [cytosol] → ADP [cytosol] + H+ [cytosol] + Phosphate [cytosol] + Phosphatidylglycerophosphate (dihexadec-9-enoyl, n-C16:1) [periplasm] | several | - | WP_046111679.1 or WP_083440499.1 | -
Phosphatidylglycerophosphate transport via ABC system (n-C18:0, periplasm) | ATP [cytosol] + H2O [cytosol] + Phosphatidylglycerophosphate (dioctadecanoyl, n-C18:0) [cytosol] → ADP [cytosol] + H+ [cytosol] + Phosphate [cytosol] + Phosphatidylglycerophosphate (dioctadecanoyl, n-C18:0) [periplasm] | several | - | WP_046111679.1 or WP_083440499.1 | -
Phosphatidylglycerophosphate transport via ABC system (n-C18:1, periplasm) | ATP [cytosol] + H2O [cytosol] + Phosphatidylglycerophosphate (dioctadec-11-enoyl, n-C18:1) [cytosol] → ADP [cytosol] + H+ [cytosol] + Phosphate [cytosol] + Phosphatidylglycerophosphate (dioctadec-11-enoyl, n-C18:1) [periplasm] | several | - | WP_046111679.1 or WP_083440499.1 | -
Phosphate transport in via three Na+ symporter (periplasm) | 3 Sodium [periplasm] + Phosphate [periplasm] → 3 Sodium [cytosol] + Phosphate [cytosol] | several | - | WP_046111120.1 | -
Inorganic diphosphatase (one proton translocation) (periplasm) | H2O [cytosol] + Diphosphate [cytosol] → 2 Phosphate [cytosol] + H+ [periplasm] | several | 3.6.1.1 | WP_046112215.1 | -
H+/Propionate symporter (periplasm) | H+ [periplasm] + Propionate (n-C3:0) [periplasm] → H+ [cytosol] + Propionate (n-C3:0) [cytosol] | several | - | WP_083440335.1 | -
Na+/Propionate symporter (periplasm) | Sodium [periplasm] + Propionate (n-C3:0) [periplasm] → Sodium [cytosol] + Propionate (n-C3:0) [cytosol] | several | - | WP_083440335.1 | -
L-Prolinylglycine (Pro-Gly) transport via ABC system (periplasm) | ATP [cytosol] + H2O [cytosol] + L-Prolinylglycine [periplasm] → ADP [cytosol] + H+ [cytosol] + Phosphate [cytosol] + L-Prolinylglycine [cytosol] | several | - | (WP_046113088.1 and WP_046113946.1 and WP_046114104.1 and WP_046114105.1 and WP_046114106.1) or (WP_046113946.1 and WP_046114104.1 and WP_046114105.1 and WP_046114106.1 and WP_052736393.1) | -
L-proline reversible transport via proton symport (periplasm) | H+ [periplasm] + L-Proline [periplasm] ⇌ H+ [cytosol] + L-Proline [cytosol] | several | - | WP_046114212.1 | -
Putrescine transport via ABC system (periplasm) | ATP [cytosol] + H2O [cytosol] + Putrescine [periplasm] → ADP [cytosol] + H+ [cytosol] + Phosphate [cytosol] + Putrescine [cytosol] | several | 3.6.3.31 | WP_083440367.1 or (WP_046111745.1 and WP_046111746.1 and WP_046111869.1 and WP_083440367.1) or (WP_046114442.1 and WP_046114444.1 and WP_046114445.1 and WP_046114446.1) or (WP_046114443.1 and WP_046114444.1 and WP_046114445.1 and WP_046114446.1) or (WP_046114444.1 and WP_046114445.1 and WP_046114446.1 and WP_046114501.1) | -
Pyruvate reversible transport via proton symport (periplasm) | H+ [periplasm] + Pyruvate [periplasm] ⇌ H+ [cytosol] + Pyruvate [cytosol] | several | - | WP_083440335.1 | -
Pyruvate transport via sodium symport | Sodium [periplasm] + Pyruvate [periplasm] → Sodium [cytosol] + Pyruvate [cytosol] | several | - | WP_083440335.1 | -
D-ribose transport via ABC system (periplasm) | ATP [cytosol] + H2O [cytosol] + D-Ribose [periplasm] → ADP [cytosol] + H+ [cytosol] + Phosphate [cytosol] + D-Ribose [cytosol] | several | 3.6.3.17 | WP_046114888.1 or (WP_046115164.1 and WP_046115190.1 and WP_046115191.1) or (WP_046111247.1 and WP_046115164.1 and WP_046115165.1 and WP_046115191.1) or (WP_046111304.1 and WP_046111305.1 and WP_046111306.1 and WP_046111309.1) or (WP_046115164.1 and WP_046115165.1 and WP_046115190.1 and WP_046115191.1) | -
Salmochelin S4 transport via ABC system periplasm | ATP [cytosol] + H2O [cytosol] + Salmochelin-S4 [cytosol] → ADP [cytosol] + H+ [cytosol] + Phosphate [cytosol] + Salmochelin-S4 [periplasm] | several | - | WP_083440275.1 | -
L-serine reversible transport via proton symport (periplasm) | H+ [periplasm] + L-Serine [periplasm] ⇌ H+ [cytosol] + L-Serine [cytosol] | several | - | - | -
Sulfite transport via ABC system (periplasm) | ATP [cytosol] + H2O [cytosol] + Sulfite [periplasm] → ADP [cytosol] + H+ [cytosol] + Phosphate [cytosol] + Sulfite [cytosol] | several | - | WP_046113251.1 and WP_046113252.1 and WP_046113254.1 and WP_083440556.1 | -
Spermidine transport via ABC system (periplasm) | ATP [cytosol] + H2O [cytosol] + Spermidine [periplasm] → ADP [cytosol] + H+ [cytosol] + Phosphate [cytosol] + Spermidine [cytosol] | several | 3.6.3.31 | WP_046111745.1 and WP_046111746.1 and WP_046111869.1 and WP_083440367.1 | -
Succinate transport via proton symport (2 H) (periplasm) | 2 H+ [periplasm] + Succinate [periplasm] → 2 H+ [cytosol] + Succinate [cytosol] | several | - | WP_083440888.1 | -
Sulfoacetate transport via ABC system (periplasm) | ATP [cytosol] + H2O [cytosol] + Sulfoacetate [periplasm] → ADP [cytosol] + H+ [cytosol] + Phosphate [cytosol] + Sulfoacetate [cytosol] | several | - | WP_046113985.1 and WP_046113987.1 and WP_083440674.1 | -
D Tartrate facilitated transport periplasm | D-tartrate [periplasm] ⇌ D-tartrate [cytosol] | several | - | - | -
Taurine transport via ABC system (periplasm) | ATP [cytosol] + H2O [cytosol] + Taurine [periplasm] → ADP [cytosol] + H+ [cytosol] + Phosphate [cytosol] + Taurine [cytosol] | several | 3.6.3.36 | WP_046113987.1 and WP_083440658.1 and WP_083440674.1 | -
L-threonine transport via ABC system (periplasm) | ATP [cytosol] + H2O [cytosol] + L-Threonine [periplasm] → ADP [cytosol] + H+ [cytosol] + Phosphate [cytosol] + L-Threonine [cytosol] | several | - | (WP_046112314.1 and WP_046112477.1 and WP_046113745.1 and WP_046113746.1 and WP_046115250.1) or (WP_046112477.1 and WP_046113744.1 and WP_046113745.1 and WP_046113746.1 and WP_046113747.1) or (WP_046112477.1 and WP_046113744.1 and WP_046113745.1 and WP_046113746.1 and WP_046115250.1) or (WP_046112477.1 and WP_046113745.1 and WP_046113746.1 and WP_046115250.1 and WP_046116240.1) or (WP_046113744.1 and WP_046113745.1 and WP_046113746.1 and WP_046113747.1 and WP_046115865.1) | -
Urea transport via facilitate diffusion (periplasm) | Urea [periplasm] ⇌ Urea [cytosol] | several | - | - | -
L-valine transport via ABC system (periplasm) | ATP [cytosol] + H2O [cytosol] + L-Valine [periplasm] → ADP [cytosol] + H+ [cytosol] + Phosphate [cytosol] + L-Valine [cytosol] | several | - | (WP_046112314.1 and WP_046112477.1 and WP_046113745.1 and WP_046113746.1 and WP_046115250.1) or (WP_046112477.1 and WP_046113744.1 and WP_046113745.1 and WP_046113746.1 and WP_046113747.1) or (WP_046112477.1 and WP_046113744.1 and WP_046113745.1 and WP_046113746.1 and WP_046115250.1) or (WP_046112477.1 and WP_046113745.1 and WP_046113746.1 and WP_046115250.1 and WP_046116240.1) or (WP_046112480.1 and WP_046113456.1 and WP_046113746.1 and WP_046113747.1 and WP_046116239.1) or (WP_046113744.1 and WP_046113745.1 and WP_046113746.1 and WP_046113747.1 and WP_046115865.1) or (WP_046113744.1 and WP_046113745.1 and WP_046113747.1 and WP_046114223.1 and WP_046115865.1) | -
L-arabinose transport via proton symport (periplasm) | L-Arabinose [periplasm] + H+ [periplasm] ⇌ L-Arabinose [cytosol] + H+ [cytosol] | several | - | - | -
L-arabinose transport via proton antiport (periplasm) | L-Arabinose [cytosol] + H+ [periplasm] → H+ [cytosol] + L-Arabinose [periplasm] | several | - | WP_046111029.1 or WP_083440720.1 | -
L-arginine transport via ABC system (periplasm) | ATP [cytosol] + H2O [cytosol] + L-Arginine [periplasm] → ADP [cytosol] + L-Arginine [cytosol] + H+ [cytosol] + Phosphate [cytosol] | several | 3.6.3.21 | WP_046113334.1 and WP_046113336.1 | -
L-arginine transport out via proton antiport (cytoplasm to periplasm) | L-Arginine [cytosol] + H+ [periplasm] → H+ [cytosol] + L-Arginine [periplasm] | several | - | WP_046113188.1 | -
Arsenate reversible transport via symport (periplasm) | H+ [periplasm] + Arsenate [periplasm] ⇌ Arsenate [cytosol] + H+ [cytosol] | several | - | WP_046113492.1 | -
Arsenate transporter via sodium antiport (periplasm) | Arsenate [cytosol] + Sodium [periplasm] → Sodium [cytosol] + Arsenate [periplasm] | several | - | WP_046113662.1 | -
D-carnitine outward transport (H+ antiport) | D-Carnitine [periplasm] + H+ [periplasm] ⇌ D-Carnitine [cytosol] + H+ [cytosol] | several | - | WP_046114212.1 | -
L-carnitine/D-carnitine antiporter (periplasm) | D-Carnitine [cytosol] + L-Carnitine [periplasm] → L-Carnitine [cytosol] + D-Carnitine [periplasm] | several | - | - | -
Chromate transport via ABC system (periplasm) | ATP [cytosol] + H2O [cytosol] + Chromate [periplasm] → ADP [cytosol] + H+ [cytosol] + Phosphate [cytosol] + Chromate [cytosol] | several | - | WP_046113251.1 and WP_046113252.1 and WP_046113254.1 and WP_083440556.1 | -
Chromate transport out via proton antiport (cytoplasm to periplasm) | H+ [periplasm] + Chromate [cytosol] → H+ [cytosol] + Chromate [periplasm] | several | - | WP_046111396.1 and WP_046112343.1 | -
L-cysteine uptake via ABC system (periplasm) | ATP [cytosol] + H2O [cytosol] + L-Cysteine [periplasm] → ADP [cytosol] + L-Cysteine [cytosol] + H+ [cytosol] + Phosphate [cytosol] | several | 3.6.3.21 | WP_046111904.1 and WP_046111905.1 and WP_046113334.1 | -
L-cysteine export via facilitated transport | L-Cysteine [cytosol] → L-Cysteine [periplasm] | several | - | WP_046112829.1 or WP_046113365.1 or WP_046115512.1 | -
Indole transport via proton symport, irreversible (periplasm) | H+ [cytosol] + Indole [cytosol] → H+ [periplasm] + Indole [periplasm] | several | - | WP_046114625.1 or (WP_046114625.1 and WP_046114626.1) or (WP_046111730.1 and WP_046114625.1 and WP_046114626.1) | -
Indole transport via proton symport, reversible (periplasm) | H+ [periplasm] + Indole [periplasm] ⇌ H+ [cytosol] + Indole [cytosol] | several | - | - | -
Lactose transport via proton aniport (periplasm) | Lactose [cytosol] + H+ [periplasm] → H+ [cytosol] + Lactose [periplasm] | several | - | WP_046111029.1 or WP_083440720.1 | -
Lactose transport via proton symport (periplasm) | H+ [periplasm] + Lactose [periplasm] ⇌ H+ [cytosol] + Lactose [cytosol] | several | - | - | -
L-lysine transport via ABC system (periplasm) | ATP [cytosol] + H2O [cytosol] + L-Lysine [periplasm] → ADP [cytosol] + H+ [cytosol] + L-Lysine [cytosol] + Phosphate [cytosol] | several | 3.6.3.21 | WP_046113334.1 and WP_046113336.1 | -
L-lysine transport out via proton antiport (cytoplasm to periplasm) | L-Lysine [cytosol] + H+ [periplasm] → H+ [cytosol] + L-Lysine [periplasm] | several | - | WP_046113188.1 or WP_046114805.1 | -
Melibiose transport in via symport (periplasm) | H+ [periplasm] + Melibiose [periplasm] → H+ [cytosol] + Melibiose [cytosol] | several | - | - | -
Melibiose transport in via antiport (periplasm) | Melibiose [cytosol] + H+ [periplasm] → H+ [cytosol] + Melibiose [periplasm] | several | - | WP_046111029.1 or WP_083440720.1 | -

Subsystem: Transport, Inner Membrane